Pathway: Endocytosis - Selaginella moellendorffii
KEGG pathway smo04144
Organism: Selaginella moellendorffii (Eukaryotes > Plants > other Vascular plants > Ferns)
Derived from the reference map by orthology, which does not show that the pathway is active here.
Class: Cellular Processes > Transport and catabolism

Endocytosis is a mechanism for cells to remove ligands, nutrients, and plasma membrane (PM) proteins, and lipids from the cell surface, bringing them into the cell interior. Transmembrane proteins entering through clathrin-dependent endocytosis (CDE) have sequences in their cytoplasmic domains that bind to the APs (adaptor-related protein complexes) and enable their rapid removal from the PM. In addition to APs and clathrin, there are numerous accessory proteins including dynamin. Depending on the various proteins that enter the endosome membrane, these cargoes are sorted to distinct destinations. Some cargoes, such as nutrient receptors, are recycled back to the PM. Ubiquitylated membrane proteins, such as activated growth-factor receptors, are sorted into intraluminal vesicles and eventually end up in the lysosome lumen via multivesicular endosomes (MVEs). There are distinct mechanisms of clathrin-independent endocytosis (CIE) depending upon the cargo and the cell type.

[Interactions and regulation (reference wiring, genes placed by orthology)]
SELMODRAFT_130659 [CHMP5]/SELMODRAFT_90273 [CHMP5] binds SELMODRAFT_267596 [VPS4]/SELMODRAFT_426754 [VPS4].
SELMODRAFT_267596 [VPS4]/SELMODRAFT_426754 [VPS4] binds SELMODRAFT_269049 [VTA1]/SELMODRAFT_423905 [VTA1].
SELMODRAFT_125104 [CHMP1] group (SELMODRAFT_125104 [CHMP1], SELMODRAFT_233036 [CHMP1], SELMODRAFT_84573 [CHMP1], SELMODRAFT_95658 [CHMP1]) binds the complex of SELMODRAFT_267596 [VPS4]/SELMODRAFT_426754 [VPS4] + SELMODRAFT_269049 [VTA1]/SELMODRAFT_423905 [VTA1] and SELMODRAFT_153345 [CHMP2A] group (SELMODRAFT_153345 [CHMP2A], SELMODRAFT_268105 [CHMP2A], SELMODRAFT_130018 [CHMP2B], SELMODRAFT_228468 [CHMP2B], SELMODRAFT_266789 [CHMP2B], SELMODRAFT_441725 [CHMP2B]).

[Genes]
SELMODRAFT_124004: hypothetical protein [K00889; EC 2.7.1.68]
SELMODRAFT_230263: hypothetical protein [K00889; EC 2.7.1.68]
SELMODRAFT_235590: hypothetical protein [K00889; EC 2.7.1.68]
SELMODRAFT_449229: hypothetical protein [K00889; EC 2.7.1.68]
SELMODRAFT_449262: hypothetical protein [K00889; EC 2.7.1.68]
SELMODRAFT_88573: hypothetical protein [K00889; EC 2.7.1.68]
SELMODRAFT_107537: hypothetical protein [K01115; EC 3.1.4.4]
SELMODRAFT_124879: hypothetical protein [K01115; EC 3.1.4.4]
SELMODRAFT_153581: hypothetical protein [K01115; EC 3.1.4.4]
SELMODRAFT_165923: hypothetical protein [K01115; EC 3.1.4.4]
SELMODRAFT_175410: hypothetical protein [K01115; EC 3.1.4.4]
SELMODRAFT_186850: hypothetical protein [K01115; EC 3.1.4.4]
SELMODRAFT_231070: hypothetical protein [K01115; EC 3.1.4.4]
SELMODRAFT_267774: hypothetical protein [K01115; EC 3.1.4.4]
SELMODRAFT_269402: hypothetical protein [K01115; EC 3.1.4.4]
SELMODRAFT_441825: hypothetical protein [K01115; EC 3.1.4.4]
SELMODRAFT_82084: hypothetical protein [K01115; EC 3.1.4.4]
SELMODRAFT_89049: hypothetical protein [K01115; EC 3.1.4.4]
SELMODRAFT_171046: hypothetical protein [K01528; EC 3.6.5.5]
SELMODRAFT_439053: hypothetical protein [K01528; EC 3.6.5.5]
SELMODRAFT_449094: hypothetical protein [K01528; EC 3.6.5.5]
SELMODRAFT_77824: hypothetical protein [K01528; EC 3.6.5.5]
SELMODRAFT_115182: hypothetical protein [K04646]
SELMODRAFT_149750: hypothetical protein [K04646]
SELMODRAFT_157554: hypothetical protein [K04646]
SELMODRAFT_88182: hypothetical protein [K04646]
SELMODRAFT_230624: hypothetical protein [K11824]
SELMODRAFT_233268: hypothetical protein [K11824]
SELMODRAFT_443442: hypothetical protein [K11824]
SELMODRAFT_173172: hypothetical protein [K11826]
SELMODRAFT_271210: hypothetical protein [K11826]
SELMODRAFT_271913: hypothetical protein [K11827]
SELMODRAFT_272044: hypothetical protein [K11827]
SELMODRAFT_77462: hypothetical protein [K12471]
SELMODRAFT_94875: hypothetical protein [K12471]
SELMODRAFT_111719: hypothetical protein [K19366]
SELMODRAFT_135775: hypothetical protein [K19366]
SELMODRAFT_424165: hypothetical protein [K19366]
SELMODRAFT_54208: hypothetical protein [K19366]
SELMODRAFT_54209: hypothetical protein [K19366]
SELMODRAFT_64393: hypothetical protein [K19366]
SELMODRAFT_77517: hypothetical protein [K19366]
ARP2-2 (SELMODRAFT_113120): hypothetical protein [K17260]
ARP2-1 (SELMODRAFT_175848): actin related protein 2 [K17260]
ARP3-1 (SELMODRAFT_420505): hypothetical protein [K18584]
ARP3-2 (SELMODRAFT_427911): hypothetical protein [K18584]
ARPC1-1 (SELMODRAFT_140479): hypothetical protein [K05757]
ARPC1-2 (SELMODRAFT_171977): hypothetical protein [K05757]
ARPC2-2 (SELMODRAFT_100761): hypothetical protein [K05758]
ARPC2-1 (SELMODRAFT_90552): actin related protein 2/3 complex, subunit 2 [K05758]
ARPC3-2 (SELMODRAFT_150494): actin-related protein 2/3 complex subunit 3 [K05756]
ARPC3-1 (SELMODRAFT_227464): actin-related protein 2/3 complex subunit 3 [K05756]
SELMODRAFT_182555: hypothetical protein [K05755]
SELMODRAFT_98964: hypothetical protein [K05755]
SELMODRAFT_153217: hypothetical protein [K05754]
SELMODRAFT_272265: hypothetical protein [K05754]
SELMODRAFT_117446: hypothetical protein [K03283]
SELMODRAFT_125427: hypothetical protein [K03283]
SELMODRAFT_187834: hypothetical protein [K03283]
SELMODRAFT_230659: hypothetical protein [K03283]
SELMODRAFT_235653: hypothetical protein [K03283]
SELMODRAFT_267815: hypothetical protein [K03283]
SELMODRAFT_440382: hypothetical protein [K03283]
SELMODRAFT_443120: hypothetical protein [K03283]
SELMODRAFT_443126: hypothetical protein [K03283]
SELMODRAFT_446858: hypothetical protein [K03283]
SELMODRAFT_103974: hypothetical protein [K18465]
SELMODRAFT_446215: hypothetical protein [K18465]
SELMODRAFT_99725: hypothetical protein [K18465]
SELMODRAFT_124219: hypothetical protein [K18464]
SELMODRAFT_439153: hypothetical protein [K18464]
SELMODRAFT_402573: hypothetical protein [K18461]
SELMODRAFT_155274: hypothetical protein [K10364]
SELMODRAFT_178723: hypothetical protein [K10364]
SELMODRAFT_102808: hypothetical protein [K10365]
SELMODRAFT_106718: hypothetical protein [K10365]
SELMODRAFT_270833: hypothetical protein [K18467]
SELMODRAFT_109782: hypothetical protein [K18466]
SELMODRAFT_140749: hypothetical protein [K18466]
SELMODRAFT_158309: hypothetical protein [K18466]
SELMODRAFT_167113: hypothetical protein [K18466]
SELMODRAFT_185000: hypothetical protein [K18466]
SELMODRAFT_229196: hypothetical protein [K18466]
SELMODRAFT_167991: hypothetical protein [K18468]
SELMODRAFT_95875: hypothetical protein [K18468]
Rab7-1 (SELMODRAFT_228214): rab family GTPase [K07897; EC 3.6.5.2]
Rab7-2 (SELMODRAFT_228953): rab family GTPase [K07897; EC 3.6.5.2]
SELMODRAFT_129226: hypothetical protein [K12183]
SELMODRAFT_138144: hypothetical protein [K12183]
SELMODRAFT_96490: hypothetical protein [K12184]
SELMODRAFT_97782: hypothetical protein [K12184]
SELMODRAFT_17495: hypothetical protein [K12185]
SELMODRAFT_17501: hypothetical protein [K12185]
SELMODRAFT_17506: hypothetical protein [K12185]
SELMODRAFT_17587: hypothetical protein [K12185]
SELMODRAFT_132565: hypothetical protein [K12188]
SELMODRAFT_155336: hypothetical protein [K12188]
SELMODRAFT_129274: hypothetical protein [K12190]
SELMODRAFT_236906: hypothetical protein [K12190]
SELMODRAFT_403901: hypothetical protein [K12189]
SELMODRAFT_439061: hypothetical protein [K12189]
SELMODRAFT_429364: hypothetical protein [K12195]
SELMODRAFT_445321: hypothetical protein [K12195]
SELMODRAFT_180699: hypothetical protein [K12193]
SELMODRAFT_75154: hypothetical protein [K12193]
SELMODRAFT_153345: hypothetical protein [K12191]
SELMODRAFT_268105: hypothetical protein [K12191]
SELMODRAFT_130018: hypothetical protein [K12192]
SELMODRAFT_228468: hypothetical protein [K12192]
SELMODRAFT_266789: hypothetical protein [K12192]
SELMODRAFT_441725: hypothetical protein [K12192]
SELMODRAFT_129426: hypothetical protein [K15053]
SELMODRAFT_158708: hypothetical protein [K15053]
SELMODRAFT_267596: hypothetical protein [K12196]
SELMODRAFT_426754: hypothetical protein [K12196]
SELMODRAFT_269049: hypothetical protein [K12199]
SELMODRAFT_423905: hypothetical protein [K12199]
SELMODRAFT_125104: hypothetical protein [K12197]
SELMODRAFT_233036: hypothetical protein [K12197]
SELMODRAFT_84573: hypothetical protein [K12197]
SELMODRAFT_95658: hypothetical protein [K12197]
SELMODRAFT_130659: hypothetical protein [K12198]
SELMODRAFT_90273: hypothetical protein [K12198]
SELMODRAFT_102692: hypothetical protein [K12200]
SELMODRAFT_151925: hypothetical protein [K12200]
SELMODRAFT_24191: hypothetical protein [K19367]
SELMODRAFT_24231: hypothetical protein [K19367]
SELMODRAFT_108542: hypothetical protein [K17917]
SELMODRAFT_168332: hypothetical protein [K17917]
Rab5-1 (SELMODRAFT_269316): rab family GTPase [K07887]
Rab5-2 (SELMODRAFT_269914): rab family GTPase [K07887]
RabF1-2 (SELMODRAFT_449890): rab family GTPase [K07887]
SELMODRAFT_108442: hypothetical protein [K12483]
SELMODRAFT_121714: hypothetical protein [K12483]
SELMODRAFT_122705: hypothetical protein [K12483]
SELMODRAFT_414547: hypothetical protein [K12483]
SELMODRAFT_85478: hypothetical protein [K12483]
SELMODRAFT_92582: hypothetical protein [K12483]
SELMODRAFT_170447: hypothetical protein [K12479]
SELMODRAFT_232214: hypothetical protein [K12479]
Rab8b-2 (SELMODRAFT_147477): rab family GTPase [K07901]
Rab8b-1 (SELMODRAFT_270274): rab family GTPase [K07901]
Rab8a-1 (SELMODRAFT_449887): rab family GTPase [K07901]
Rab8a-2 (SELMODRAFT_449888): rab family GTPase [K07901]
Rab11;A1a-2 (SELMODRAFT_135992): rab family GTPase [K07904]
Rab11;A2-1 (SELMODRAFT_145965): rab family GTPase [K07904]
Rab11;A1b-1 (SELMODRAFT_146310): rab family GTPase [K07904]
Rab11;A1a-1 (SELMODRAFT_158820): rab family GTPase [K07904]
Rab11;A2-2 (SELMODRAFT_162653): rab family GTPase [K07904]
Rab11;A1b-2 (SELMODRAFT_269178): rab family GTPase [K07904]
SELMODRAFT_115211: hypothetical protein [K12486]
SELMODRAFT_169243: hypothetical protein [K12486]
SELMODRAFT_403270: hypothetical protein [K12486]
SELMODRAFT_423312: hypothetical protein [K12486]
VAN3-1 (SELMODRAFT_451405): hypothetical protein [K12489]
VAN3-2 (SELMODRAFT_451407): hypothetical protein [K12489]
SELMODRAFT_441959: hypothetical protein [K12492]
SELMODRAFT_445864: hypothetical protein [K12492]
SELMODRAFT_124944: hypothetical protein [K12493]
SELMODRAFT_44869: hypothetical protein [K12493]
SELMODRAFT_431551: hypothetical protein [K18441]
SELMODRAFT_173646: hypothetical protein [K18442]
SELMODRAFT_230001: hypothetical protein [K18442]
SELMODRAFT_268744: hypothetical protein [K18442]
SELMODRAFT_420360: hypothetical protein [K18442]
SELMODRAFT_101122: hypothetical protein [K18443]
SELMODRAFT_157536: hypothetical protein [K18443]
ArfB-1 (SELMODRAFT_100907): ARF family GTPase [K07937]
ArfB-2 (SELMODRAFT_132355): ARF family GTPase [K07937]
ArfA1-1 (SELMODRAFT_140818): ARF family GTPase [K07937]
ArfA1-2 (SELMODRAFT_266840): ARF family GTPase [K07937]
ArfA2-1 (SELMODRAFT_449867): ARF family GTPase [K07937]
ArfA2-2 (SELMODRAFT_449869): ARF family GTPase [K07937]
